Organism: Acetivibrio straminisolvens JCM 21531. Proteins placed by automatic annotation (unreviewed entries).

Other members. Genes: JCM21531_1883 (W4V4V5)

Pathway: menaquinone biosynthesis (quinol/quinone metabolism) in Acetivibrio straminisolvens JCM 21531.
